Organism: Ruthenibacterium lactatiformans, genome GCF_900683755.1 (Clostridia); 7 of 10 orthologous groups of one pathway present.

- ThrA, Homoserine dehydrogenase (COG0460; EC 1.1.1.3): E4L75_RS06315 (WP_009322445.1, 410 aa)
- MetA, Homoserine O-succinyltransferase (COG1897; EC 2.3.1.46): E4L75_RS15520 (WP_009324785.1, 304 aa)
- MetC, Cystathionine gamma-synthase (COG0626; EC 2.5.1.48): E4L75_RS17360 (WP_134109377.1, 381 aa)
- MET17, O-acetylhomoserine sulfhydrylase (COG2873; EC 2.5.1.49): E4L75_RS14410 (WP_009324497.1, 422 aa), E4L75_RS19570 (WP_134109780.1, 430 aa)
- MetH1, Methionine synthase I (cobalamin-dependent), methyltransferase domain (COG0646; EC 2.1.1.13): E4L75_RS10465 (WP_279229929.1, 784 aa)
- MetH2, Methionine synthase I, cobalamin-binding domain (COG1410; EC 2.1.1.13): E4L75_RS10465 (WP_279229929.1, 784 aa)
- MetK, S-adenosylmethionine synthetase (COG0192; EC 2.5.1.6): E4L75_RS05075 (WP_123158934.1, 382 aa), E4L75_RS13305 (WP_134108752.1, 380 aa)
Not found in this genome: MET2 (COG2021), MetE (COG0620), MetK2 (COG1812)

Pathway or system: Methionine biosynthesis.
